A KEGG organism pathway
Organism: Desulfomicrobium orale (Prokaryotes > Bacteria > Thermodesulfobacteriota > Desulfomicrobium)
Genes are placed on KEGG's reference pathway by orthology. The organism may not use every step.

[Reaction sequence 1]
Step 1: alpha-D-Glucose => alpha-D-Glucose 6-phosphate. ATP + alpha-D-Glucose <=> ADP + alpha-D-Glucose 6-phosphate (R01786, EC 2.7.1.2). Catalysed by glucokinase: AXF15_11170.
Step 2: alpha-D-Glucose 6-phosphate <=> D-Fructose 6-phosphate (R13199, EC 5.3.1.9). Catalysed by glucose-6-phosphate isomerase: pgi (AXF15_03505).
Step 3: D-Fructose 6-phosphate => D-Fructose 1,6-bisphosphate. ATP + D-Fructose 6-phosphate <=> ADP + D-Fructose 1,6-bisphosphate (R00756, EC 2.7.1.11). Catalysed by 6-phosphofructokinase 1: AXF15_12590; ATP-dependent phosphofructokinase / diphosphate-dependent phosphofructokinase: AXF15_13030.
Step 4: D-Fructose 1,6-bisphosphate <=> Glycerone phosphate + D-Glyceraldehyde 3-phosphate (R01068, EC 4.1.2.13). Catalysed by fructose-bisphosphate aldolase, class II: AXF15_05170; fructose-bisphosphate aldolase, class I: AXF15_03895; fructose-bisphosphate aldolase / 2-amino-3,7-dideoxy-D-threo-hept-6-ulosonate synthase: AXF15_05895.
Step 5: Glycerone phosphate <=> D-Glyceraldehyde 3-phosphate. D-Glyceraldehyde 3-phosphate <=> Glycerone phosphate (R01015, EC 5.3.1.1). Catalysed by triosephosphate isomerase (TIM): AXF15_07605.
Step 6: D-Glyceraldehyde 3-phosphate <=> 3-Phospho-D-glyceroyl phosphate. D-Glyceraldehyde 3-phosphate + Orthophosphate + NAD+ <=> 3-Phospho-D-glyceroyl phosphate + NADH + H+ (R01061, EC 1.2.1.12). Catalysed by glyceraldehyde 3-phosphate dehydrogenase (phosphorylating): AXF15_05165, AXF15_03730.
Step 7: 3-Phospho-D-glyceroyl phosphate <=> 3-Phospho-D-glycerate. ATP + 3-Phospho-D-glycerate <=> ADP + 3-Phospho-D-glyceroyl phosphate (R01512, EC 2.7.2.3). Catalysed by phosphoglycerate kinase: pgk (AXF15_07600).
Step 8: 3-Phospho-D-glycerate <=> 2-Phospho-D-glycerate. 2-Phospho-D-glycerate <=> 3-Phospho-D-glycerate (R01518, EC 5.4.2.12). Catalysed by 2,3-bisphosphoglycerate-independent phosphoglycerate mutase: AXF15_11900; 2,3-bisphosphoglycerate-independent phosphoglycerate mutase: AXF15_01950.
Step 9: 2-Phospho-D-glycerate <=> Phosphoenolpyruvate. 2-Phospho-D-glycerate <=> Phosphoenolpyruvate + H2O (R00658, EC 4.2.1.11). Catalysed by enolase 1/2/3: eno (AXF15_03570).
Step 10: Phosphoenolpyruvate => Pyruvate. ATP + Pyruvate <=> ADP + Phosphoenolpyruvate (R00200, EC 2.7.1.40). Catalysed by pyruvate kinase: AXF15_05345.

[Further reactions]
D-Fructose 1,6-bisphosphate => D-Fructose 6-phosphate. D-Fructose 1,6-bisphosphate + H2O <=> D-Fructose 6-phosphate + Orthophosphate (R00762, EC 3.1.3.11). Catalysed by fructose-1,6-bisphosphatase II: AXF15_09285; fructose-1,6-bisphosphatase I: AXF15_08875.
Pyruvate <=> Acetyl-CoA. 2 Reduced ferredoxin + Acetyl-CoA + CO2 + 2 H+ <=> 2 Oxidized ferredoxin + Pyruvate + CoA (R01196, EC 1.2.7.1, 1.2.7.11). Catalysed by 2-oxoglutarate/2-oxoacid ferredoxin oxidoreductase subunit alpha: AXF15_04460; 2-oxoglutarate/2-oxoacid ferredoxin oxidoreductase subunit beta: AXF15_04465; pyruvate-ferredoxin/flavodoxin oxidoreductase: AXF15_11095.
Enzyme N6-(dihydrolipoyl)lysine <=> Enzyme N6-(lipoyl)lysine. Enzyme N6-(dihydrolipoyl)lysine + NAD+ <=> Enzyme N6-(lipoyl)lysine + NADH + H+ (R07618, EC 1.8.1.4). Catalysed by dihydrolipoyl dehydrogenase: AXF15_04175.
beta-D-Glucose => beta-D-Glucose 6-phosphate. ATP + beta-D-Glucose <=> ADP + beta-D-Glucose 6-phosphate (R01600, EC 2.7.1.2). Catalysed by glucokinase: AXF15_11170.
alpha-D-Glucose 6-phosphate <=> beta-D-Glucose 6-phosphate (R02739, EC 5.3.1.9). Catalysed by glucose-6-phosphate isomerase: pgi.
alpha-D-Glucose 6-phosphate <=> beta-D-Fructose 6-phosphate (R02740, EC 5.3.1.9). Catalysed by glucose-6-phosphate isomerase: pgi.
D-Fructose 6-phosphate <=> D-Fructose 1,6-bisphosphate. Diphosphate + D-Fructose 6-phosphate <=> Orthophosphate + D-Fructose 1,6-bisphosphate (R00764, EC 2.7.1.90). Catalysed by ATP-dependent phosphofructokinase / diphosphate-dependent phosphofructokinase: AXF15_13030.
Pyruvate <=> Phosphoenolpyruvate. ATP + Pyruvate + H2O <=> AMP + Phosphoenolpyruvate + Orthophosphate (R00199, EC 2.7.9.2). Catalysed by pyruvate, water dikinase: AXF15_05775, AXF15_05770, AXF15_07580.
Acetyl-CoA => Acetate. ATP + Acetate + CoA <=> ADP + Acetyl-CoA + Orthophosphate (R00229, EC 6.2.1.13). Catalysed by acetate---CoA ligase (ADP-forming): AXF15_05655.
Acetate => Acetyl-CoA. ATP + Acetate + CoA <=> AMP + Diphosphate + Acetyl-CoA (R00235, EC 6.2.1.1). Catalysed by acetyl-CoA synthetase: AXF15_09390, AXF15_09785, AXF15_03265.
Ethanol <=> Acetaldehyde. Ethanol + NAD+ <=> Acetaldehyde + NADH + H+ (R00754, EC 1.1.1.1). Catalysed by alcohol dehydrogenase: AXF15_04965; acetaldehyde dehydrogenase / alcohol dehydrogenase: AXF15_07760; alcohol dehydrogenase: AXF15_04970.
D-Glucose 1-phosphate <=> alpha-D-Glucose 6-phosphate (R00959, EC 5.4.2.2). Catalysed by phosphoglucomutase: AXF15_01430.

[Compounds on the reference map, across all species]
Pyruvate; Acetyl-CoA; D-Glucose; Acetate; Oxaloacetate; Thiamin diphosphate; Phosphoenolpyruvate; Acetaldehyde; D-Fructose 6-phosphate; D-Glucose 1-phosphate; Glycerone phosphate; D-Glyceraldehyde 3-phosphate; (S)-Lactate; 3-Phospho-D-glycerate; beta-D-Glucose; 3-Phospho-D-glyceroyl phosphate; alpha-D-Glucose; D-Fructose 1,6-bisphosphate; Ethanol; 2-Phospho-D-glycerate; alpha-D-Glucose 6-phosphate; 2,3-Bisphospho-D-glycerate; beta-D-Glucose 6-phosphate; Salicin; 2-(alpha-Hydroxyethyl)thiamine diphosphate; Arbutin; Arbutin 6-phosphate; Salicin 6-phosphate; Enzyme N6-(lipoyl)lysine; Enzyme N6-(dihydrolipoyl)lysine; [Dihydrolipoyllysine-residue acetyltransferase] S-acetyldihydrolipoyllysine

The pathway described above: Glycolysis / Gluconeogenesis - Desulfomicrobium orale
KEGG pathway doa00010
Class: Metabolism > Carbohydrate metabolism

Glycolysis is the process of converting glucose into pyruvate and generating small amounts of ATP (energy) and NADH (reducing power). It is a central pathway that produces important precursor metabolites: six-carbon compounds of glucose-6P and fructose-6P and three-carbon compounds of glycerone-P, glyceraldehyde-3P, glycerate-3P, phosphoenolpyruvate, and pyruvate. Acetyl-CoA, another important precursor metabolite, is produced by oxidative decarboxylation of pyruvate. When the enzyme genes of this pathway are examined in completely sequenced genomes, the reaction steps of three-carbon compounds from glycerone-P to pyruvate form a conserved core module, which is found in almost all organisms and which sometimes contains operon structures in bacterial genomes. Gluconeogenesis is a synthesis pathway of glucose from noncarbohydrate precursors. It is essentially a reversal of glycolysis with minor variations of alternative paths.

[Modules complete in this genome]
Glycolysis, core module involving three-carbon compounds (M00002)
Glycolysis (Embden-Meyerhof pathway), glucose => pyruvate (M00001)
Pyruvate oxidation, pyruvate => acetyl-CoA (M00307)

[Related pathways]
Citrate cycle (TCA cycle); Pentose phosphate pathway; Starch and sucrose metabolism; Pyruvate metabolism; Propanoate metabolism; Carbon fixation by Calvin cycle
